MapMan bin: Amino acid metabolism > biosynthesis > aspartate family > aspartate-derived amino acids > isoleucine > ketol-acid reductoisomerase
Species: Hordeum vulgare
Database: MapMan bin assignment (PLAZA 5.0)
Identifier: 4.1.2.2.8.4
Parent bin: Amino acid metabolism > biosynthesis > aspartate family > aspartate-derived amino acids > isoleucine

Genes assigned to this bin (1):
- Horvu_MOREX_1H01G585200
